L-phenylalanine biosynthesis in Paenibacillus glacialis

Class: Amino-acid biosynthesis. Proteins placed by automatic annotation (unreviewed entries).

Sub-pathway: phenylpyruvate from prephenate
Step 1 of 1: prephenate dehydratase (EC 4.2.1.51). Genes: pheA (PGLA_00010, A0A168PD41)
  prephenate + H(+) = 3-phenylpyruvate + CO2 + H2O [RHEA:21648]
